Type IVB secretion/DNA transfer system in Streptantibioticus cattleyicolor NRRL 8057 DSM 46488

Genome GCF_000237305.1 (Actinomycetota); 1 of 7 orthologous groups present.

- DotG, Type IVB secretion/DNA transfer system protein DotG/IcmE, contains pentapeptide repeats (COG1357): SCAT_RS01010 (WP_014150669.1, 256 aa), SCAT_RS05350 (WP_014151588.1, 224 aa), SCAT_RS07290 (WP_014151992.1, 309 aa)
Not found in this genome: DotC (COG6034), DotD (COG6035), DotE (COG6036), DotF (COG6037), DotH (COG6038), DotN (COG6039)
